9925 (GEMsforTrophicLevels): Estrogen metabolism
Organism: Capra hircus
66 reactions and 64 genes.

reaction | equation | compartment | EC | gene rule | PMID
Unspecific Monooxygenase | 2 H+ + O2 + testosterone -> 19-hydroxytestosterone + H2O | cytosol | 1.14.14.1 | LOC108634669 or LOC102179192 or CYP2E1 or CYP2A13 or CYP2J29 or CYP3A28 or CYP4B1 or CYP1B1 or CYP3A24 or CYP2D6 or CYP1A2 or CYP2F3 or CYP4X1 or CYP2D43 or LOC108634920 or CYP19A1 or LOC102172726 or CYP2B6 or CYP2J26 or CYP2S1 or CYP2J30 or CYP3A76 or ENSCHIG00000023417 or CYP4F50 or CYP1A1 or LOC102172133 or LOC108633257 | -
HMR_2030 | 19-hydroxytestosterone + 2 H+ + O2 -> 19-oxo-testosterone + 2 H2O | cytosol | 1.14.14.1 | LOC108634669 or LOC102179192 or CYP2E1 or CYP2A13 or CYP2J29 or CYP3A28 or CYP4B1 or CYP1B1 or CYP3A24 or CYP2D6 or CYP1A2 or CYP2F3 or CYP4X1 or CYP2D43 or LOC108634920 or CYP19A1 or LOC102172726 or CYP2B6 or CYP2J26 or CYP2S1 or CYP2J30 or CYP3A76 or ENSCHIG00000023417 or CYP4F50 or CYP1A1 or LOC102172133 or LOC108633257 | -
HMR_2031 | 19-oxo-testosterone + NADPH + O2 -> estradiol-17beta + formate + H2O + NADP+ | cytosol | 1.14.14.1 | LOC108634669 or LOC102179192 or CYP2E1 or CYP2A13 or CYP2J29 or CYP3A28 or CYP4B1 or CYP1B1 or CYP3A24 or CYP2D6 or CYP1A2 or CYP2F3 or CYP4X1 or CYP2D43 or LOC108634920 or CYP19A1 or LOC102172726 or CYP2B6 or CYP2J26 or CYP2S1 or CYP2J30 or CYP3A76 or ENSCHIG00000023417 or CYP4F50 or CYP1A1 or LOC102172133 or LOC108633257 | -
HMR_2042 | estradiol-17beta + H+ + NADPH + O2 -> 2-hydroxyestradiol-17beta + H2O + NADP+ | cytosol | 1.14.14.1 | LOC108634669 or LOC102179192 or CYP2E1 or CYP2A13 or CYP2J29 or CYP3A28 or CYP4B1 or CYP1B1 or CYP3A24 or CYP2D6 or CYP1A2 or CYP2F3 or CYP4X1 or CYP2D43 or LOC108634920 or CYP19A1 or LOC102172726 or CYP2B6 or CYP2J26 or CYP2S1 or CYP2J30 or CYP3A76 or ENSCHIG00000023417 or CYP4F50 or CYP1A1 or LOC102172133 or LOC108633257 | 9380738
HMR_2044 | 2-hydroxy-3-methoxy-17beta-estradiol + H+ + SAH <-> 2-hydroxyestradiol-17beta + SAM | cytosol | 2.1.1.6 | COMT or ENSCHIG00000017138 or ENSCHIG00000020218 | 9380738, 11559542
HMR_2045 | 2-hydroxyestradiol-17beta + SAM <-> 2-methoxyestradiol-17beta + H+ + SAH | cytosol | 2.1.1.6 | COMT or ENSCHIG00000017138 or ENSCHIG00000020218 | 11559542
HMR_2099 | 17beta-estradiol-2,3-semiquinone + 2 H2O <-> 2-hydroxyestradiol-17beta + H+ + H2O2 | cytosol | 1.11.1.7, 1.11.1.8, 1.11.2.2 | LPO or PRDX6 or MPO or TPO or ENSCHIG00000024102 | -
HMR_2046 | estradiol-17beta + H+ + NADPH + O2 -> 4-hydroxy-17beta-estradiol + H2O + NADP+ | cytosol | 1.14.13.67 | CYP3A28 or CYP3A24 or CYP3A76 | 1449532, 9380738
HMR_2048 | 4-hydroxy-17beta-estradiol + SAM <-> 4-methoxy-17beta-estradiol + H+ + SAH | cytosol | 2.1.1.6 | COMT or ENSCHIG00000017138 or ENSCHIG00000020218 | 9380738, 11559542
Peroxidase | 17beta-estradiol-3,4-semiquinone + 2 H2O <-> 4-hydroxy-17beta-estradiol + H2O2 | cytosol | 1.11.1.7, 1.11.1.8, 1.11.2.2 | LPO or PRDX6 or MPO or TPO or ENSCHIG00000024102 | -
HMR_2032 | 4-androstene-3,17-dione + 2 H+ + O2 -> 19-hydroxyandrostenedione + H2O | cytosol | 1.14.14.1 | LOC108634669 or LOC102179192 or CYP2E1 or CYP2A13 or CYP2J29 or CYP3A28 or CYP4B1 or CYP1B1 or CYP3A24 or CYP2D6 or CYP1A2 or CYP2F3 or CYP4X1 or CYP2D43 or LOC108634920 or CYP19A1 or LOC102172726 or CYP2B6 or CYP2J26 or CYP2S1 or CYP2J30 or CYP3A76 or ENSCHIG00000023417 or CYP4F50 or CYP1A1 or LOC102172133 or LOC108633257 | -
HMR_2033 | 19-hydroxyandrostenedione + 2 H+ + O2 -> 19-oxoandrostenedione + 2 H2O | cytosol | 1.14.14.1 | LOC108634669 or LOC102179192 or CYP2E1 or CYP2A13 or CYP2J29 or CYP3A28 or CYP4B1 or CYP1B1 or CYP3A24 or CYP2D6 or CYP1A2 or CYP2F3 or CYP4X1 or CYP2D43 or LOC108634920 or CYP19A1 or LOC102172726 or CYP2B6 or CYP2J26 or CYP2S1 or CYP2J30 or CYP3A76 or ENSCHIG00000023417 or CYP4F50 or CYP1A1 or LOC102172133 or LOC108633257 | -
HMR_2034 | 19-oxoandrostenedione + NADPH + O2 -> estrone + formate + H2O + NADP+ | cytosol | 1.14.14.1 | LOC108634669 or LOC102179192 or CYP2E1 or CYP2A13 or CYP2J29 or CYP3A28 or CYP4B1 or CYP1B1 or CYP3A24 or CYP2D6 or CYP1A2 or CYP2F3 or CYP4X1 or CYP2D43 or LOC108634920 or CYP19A1 or LOC102172726 or CYP2B6 or CYP2J26 or CYP2S1 or CYP2J30 or CYP3A76 or ENSCHIG00000023417 or CYP4F50 or CYP1A1 or LOC102172133 or LOC108633257 | -
HMR_2036 | estrone + H+ + NADPH -> estradiol-17beta + NADP+ | cytosol | 1.1.1.62 | HSD17B2 or HSD17B7 or HSD17B11 or HSD17B12 or LOC102185066 or HSD17B8 or HSD17B1 | 19027824
HMR_2037 | estrone + PAPS -> estrone 3-sulfate + H+ + PAP | cytosol | 2.8.2.4 | LOC102172897 or LOC102171310 or LOC102169846 | -
HMR_2038 | estrone 3-sulfate + H2O -> estrone + H+ + sulfate | cytosol | 3.1.6.1, 3.1.6.2 | STS or ARSL or LOC102181292 | -
HMR_2049 | estrone + H+ + NADPH + O2 -> 4-hydroxyestrone + H2O + NADP+ | cytosol | 1.14.13.67 | CYP3A28 or CYP3A24 or CYP3A76 | 9380738, 1449532
HMR_2052 | 4-hydroxyestrone + SAM <-> 4-methoxyestrone + H+ + SAH | cytosol | 2.1.1.6 | COMT or ENSCHIG00000017138 or ENSCHIG00000020218 | 9380738, 11559542
HMR_2076 | 4-hydroxyestrone + H+ + H2O2 <-> estrone-3,4-semiquinone + 2 H2O | cytosol | 1.11.1.7, 1.11.1.8, 1.11.2.2 | LPO or PRDX6 or MPO or TPO or ENSCHIG00000024102 | -
HMR_2079 | estrone-3,4-semiquinone + O2 -> estrone-3,4-quinone + H+ + O2- | cytosol | - | - | 9380738
HMR_2083 | 4-hydroxyestrone-2-S-glutathione <-> estrone-3,4-quinone + GSH | cytosol | 2.5.1.18 | GSTO2 or GSTM3 or LOC102190481 or LOC102190016 or MGST3 or LOC102185621 or MGST2 or MGST1 or LOC102175171 or LOC102189370 or GSTK1 or HPGDS or LOC102189813 or GSTZ1 or LOC108633298 or LOC100861222 | 9380738, 12119004
HMR_2068 | 2-hydroxyestrone-1-S-glutathione <-> estrone-2,3-quinone + GSH | cytosol | 2.5.1.18 | GSTO2 or GSTM3 or LOC102190481 or LOC102190016 or MGST3 or LOC102185621 or MGST2 or MGST1 or LOC102175171 or LOC102189370 or GSTK1 or HPGDS or LOC102189813 or GSTZ1 or LOC108633298 or LOC100861222 | 9380738, 12119004
HMR_2072 | 2-hydroxyestrone-4-S-glutathione <-> estrone-2,3-quinone + GSH | cytosol | 2.5.1.18 | GSTO2 or GSTM3 or LOC102190481 or LOC102190016 or MGST3 or LOC102185621 or MGST2 or MGST1 or LOC102175171 or LOC102189370 or GSTK1 or HPGDS or LOC102189813 or GSTZ1 or LOC108633298 or LOC100861222 | 9380738
HMR_2095 | 17beta-estradiol-3,4-quinone + GSH <-> 4-hydroxy-17beta-estradiol-2-S-glutathione | cytosol | 2.5.1.18 | GSTO2 or GSTM3 or LOC102190481 or LOC102190016 or MGST3 or LOC102185621 or MGST2 or MGST1 or LOC102175171 or LOC102189370 or GSTK1 or HPGDS or LOC102189813 or GSTZ1 or LOC108633298 or LOC100861222 | 12119004, 9380738
HMR_2106 | 17beta-estradiol-2,3-quinone + GSH <-> 2-hydroxy-17beta-estradiol-4-S-glutathione | cytosol | 2.5.1.18 | GSTO2 or GSTM3 or LOC102190481 or LOC102190016 or MGST3 or LOC102185621 or MGST2 or MGST1 or LOC102175171 or LOC102189370 or GSTK1 or HPGDS or LOC102189813 or GSTZ1 or LOC108633298 or LOC100861222 | 9705753
HMR_2110 | 17beta-estradiol-2,3-quinone + GSH <-> 2-hydroxy-17beta-estradiol-1-S-glutathione | cytosol | 2.5.1.18 | GSTO2 or GSTM3 or LOC102190481 or LOC102190016 or MGST3 or LOC102185621 or MGST2 or MGST1 or LOC102175171 or LOC102189370 or GSTK1 or HPGDS or LOC102189813 or GSTZ1 or LOC108633298 or LOC100861222 | 9380738
HMR_2053 | estrone + H+ + NADPH + O2 -> 16alpha-hydroxyestrone + H2O + NADP+ | cytosol | 1.14.14.1 | LOC108634669 or LOC102179192 or CYP2E1 or CYP2A13 or CYP2J29 or CYP3A28 or CYP4B1 or CYP1B1 or CYP3A24 or CYP2D6 or CYP1A2 or CYP2F3 or CYP4X1 or CYP2D43 or LOC108634920 or CYP19A1 or LOC102172726 or CYP2B6 or CYP2J26 or CYP2S1 or CYP2J30 or CYP3A76 or ENSCHIG00000023417 or CYP4F50 or CYP1A1 or LOC102172133 or LOC108633257 | 12038704, 10337002
HMR_2055 | estrone + H+ + NADPH + O2 -> 2-hydroxyestrone + H2O + NADP+ | cytosol | 1.14.13.67 | CYP3A28 or CYP3A24 or CYP3A76 | 9380738, 1449532
HMR_2058 | 2-hydroxyestrone + SAM <-> 2-methoxyestrone + H+ + SAH | cytosol | 2.1.1.6 | COMT or ENSCHIG00000017138 or ENSCHIG00000020218 | 11559542, 9380738
HMR_2060 | 2-hydroxy-3-methoxyestrone + H+ + SAH <-> 2-hydroxyestrone + SAM | cytosol | 2.1.1.6 | COMT or ENSCHIG00000017138 or ENSCHIG00000020218 | 9380738, 11559542
HMR_2061 | 2-hydroxyestrone + H+ + H2O2 <-> estrone-2,3-semiquinone + 2 H2O | cytosol | 1.11.1.7, 1.11.1.8, 1.11.2.2 | LPO or PRDX6 or MPO or TPO or ENSCHIG00000024102 | -
HMR_2064 | estrone-2,3-semiquinone + O2 -> estrone-2,3-quinone + H+ + O2- | cytosol | - | - | 9380738
HMR_2043 | estradiol-17beta + H+ + NADPH + O2 -> 2-hydroxyestradiol-17beta + H2O + NADP+ | endoplasmic reticulum | 1.14.14.1 | LOC108634669 or LOC102179192 or CYP2E1 or CYP2A13 or CYP2J29 or CYP3A28 or CYP4B1 or CYP1B1 or CYP3A24 or CYP2D6 or CYP1A2 or CYP2F3 or CYP4X1 or CYP2D43 or LOC108634920 or CYP19A1 or LOC102172726 or CYP2B6 or CYP2J26 or CYP2S1 or CYP2J30 or CYP3A76 or ENSCHIG00000023417 or CYP4F50 or CYP1A1 or LOC102172133 or LOC108633257 | 9380738
HMR_2047 | estradiol-17beta + H+ + NADPH + O2 -> 4-hydroxy-17beta-estradiol + H2O + NADP+ | endoplasmic reticulum | 1.14.13.67 | CYP3A28 or CYP3A24 or CYP3A76 | 1449532, 9380738
HMR_2050 | estrone + H+ + NADPH + O2 -> 4-hydroxyestrone + H2O + NADP+ | lysosome | 1.14.13.67 | CYP3A28 or CYP3A24 or CYP3A76 | 9380738, 1449532
HMR_2077 | 4-hydroxyestrone + H+ + H2O2 <-> estrone-3,4-semiquinone + 2 H2O | lysosome | 1.11.1.7, 1.11.1.8, 1.11.2.2 | LPO or PRDX6 or MPO or TPO or ENSCHIG00000024102 | -
HMR_2051 | estrone + H+ + NADPH + O2 -> 4-hydroxyestrone + H2O + NADP+ | endoplasmic reticulum | 1.14.13.67 | CYP3A28 or CYP3A24 or CYP3A76 | 9380738, 1449532
HMR_2078 | 4-hydroxyestrone + H+ + H2O2 <-> estrone-3,4-semiquinone + 2 H2O | endoplasmic reticulum | 1.11.1.7, 1.11.1.8, 1.11.2.2 | LPO or PRDX6 or MPO or TPO or ENSCHIG00000024102 | -
HMR_2054 | estrone + H+ + NADPH + O2 -> 16alpha-hydroxyestrone + H2O + NADP+ | endoplasmic reticulum | 1.14.14.1 | LOC108634669 or LOC102179192 or CYP2E1 or CYP2A13 or CYP2J29 or CYP3A28 or CYP4B1 or CYP1B1 or CYP3A24 or CYP2D6 or CYP1A2 or CYP2F3 or CYP4X1 or CYP2D43 or LOC108634920 or CYP19A1 or LOC102172726 or CYP2B6 or CYP2J26 or CYP2S1 or CYP2J30 or CYP3A76 or ENSCHIG00000023417 or CYP4F50 or CYP1A1 or LOC102172133 or LOC108633257 | 12038704, 10337002
HMR_2056 | estrone + H+ + NADPH + O2 -> 2-hydroxyestrone + H2O + NADP+ | lysosome | 1.14.13.67 | CYP3A28 or CYP3A24 or CYP3A76 | 9380738, 1449532
HMR_2062 | 2-hydroxyestrone + H+ + H2O2 <-> estrone-2,3-semiquinone + 2 H2O | lysosome | 1.11.1.7, 1.11.1.8, 1.11.2.2 | LPO or PRDX6 or MPO or TPO or ENSCHIG00000024102 | -
HMR_2057 | estrone + H+ + NADPH + O2 -> 2-hydroxyestrone + H2O + NADP+ | endoplasmic reticulum | 1.14.13.67 | CYP3A28 or CYP3A24 or CYP3A76 | 9380738, 1449532
HMR_2059 | 2-hydroxyestrone + SAM <-> 2-methoxyestrone + H+ + SAH | endoplasmic reticulum | 2.1.1.6 | COMT or ENSCHIG00000017138 or ENSCHIG00000020218 | 11559542, 9380738
HMR_2063 | 2-hydroxyestrone + H+ + H2O2 <-> estrone-2,3-semiquinone + 2 H2O | endoplasmic reticulum | 1.11.1.7, 1.11.1.8, 1.11.2.2 | LPO or PRDX6 or MPO or TPO or ENSCHIG00000024102 | -
HMR_2069 | 2-hydroxyestrone-1-S-glutathione <-> estrone-2,3-quinone + GSH | mitochondria | 2.5.1.18 | GSTO2 or GSTM3 or LOC102190481 or LOC102190016 or MGST3 or LOC102185621 or MGST2 or MGST1 or LOC102175171 or LOC102189370 or GSTK1 or HPGDS or LOC102189813 or GSTZ1 or LOC108633298 or LOC100861222 | 9380738, 12119004
HMR_2073 | 2-hydroxyestrone-4-S-glutathione <-> estrone-2,3-quinone + GSH | mitochondria | 2.5.1.18 | GSTO2 or GSTM3 or LOC102190481 or LOC102190016 or MGST3 or LOC102185621 or MGST2 or MGST1 or LOC102175171 or LOC102189370 or GSTK1 or HPGDS or LOC102189813 or GSTZ1 or LOC108633298 or LOC100861222 | 9380738
HMR_2084 | 4-hydroxyestrone-2-S-glutathione <-> estrone-3,4-quinone + GSH | mitochondria | 2.5.1.18 | GSTO2 or GSTM3 or LOC102190481 or LOC102190016 or MGST3 or LOC102185621 or MGST2 or MGST1 or LOC102175171 or LOC102189370 or GSTK1 or HPGDS or LOC102189813 or GSTZ1 or LOC108633298 or LOC100861222 | 9380738, 12119004
HMR_2096 | 17beta-estradiol-3,4-quinone + GSH <-> 4-hydroxy-17beta-estradiol-2-S-glutathione | mitochondria | 2.5.1.18 | GSTO2 or GSTM3 or LOC102190481 or LOC102190016 or MGST3 or LOC102185621 or MGST2 or MGST1 or LOC102175171 or LOC102189370 or GSTK1 or HPGDS or LOC102189813 or GSTZ1 or LOC108633298 or LOC100861222 | 12119004, 9380738
HMR_2107 | 17beta-estradiol-2,3-quinone + GSH <-> 2-hydroxy-17beta-estradiol-4-S-glutathione | mitochondria | 2.5.1.18 | GSTO2 or GSTM3 or LOC102190481 or LOC102190016 or MGST3 or LOC102185621 or MGST2 or MGST1 or LOC102175171 or LOC102189370 or GSTK1 or HPGDS or LOC102189813 or GSTZ1 or LOC108633298 or LOC100861222 | 9705753
HMR_2111 | 17beta-estradiol-2,3-quinone + GSH <-> 2-hydroxy-17beta-estradiol-1-S-glutathione | mitochondria | 2.5.1.18 | GSTO2 or GSTM3 or LOC102190481 or LOC102190016 or MGST3 or LOC102185621 or MGST2 or MGST1 or LOC102175171 or LOC102189370 or GSTK1 or HPGDS or LOC102189813 or GSTZ1 or LOC108633298 or LOC100861222 | 9380738
HMR_2070 | 2-hydroxyestrone-1-S-glutathione <-> estrone-2,3-quinone + GSH | endoplasmic reticulum | 2.5.1.18 | GSTO2 or GSTM3 or LOC102190481 or LOC102190016 or MGST3 or LOC102185621 or MGST2 or MGST1 or LOC102175171 or LOC102189370 or GSTK1 or HPGDS or LOC102189813 or GSTZ1 or LOC108633298 or LOC100861222 | 9380738, 12119004
HMR_2074 | 2-hydroxyestrone-4-S-glutathione <-> estrone-2,3-quinone + GSH | endoplasmic reticulum | 2.5.1.18 | GSTO2 or GSTM3 or LOC102190481 or LOC102190016 or MGST3 or LOC102185621 or MGST2 or MGST1 or LOC102175171 or LOC102189370 or GSTK1 or HPGDS or LOC102189813 or GSTZ1 or LOC108633298 or LOC100861222 | 9380738
HMR_2085 | 4-hydroxyestrone-2-S-glutathione <-> estrone-3,4-quinone + GSH | endoplasmic reticulum | 2.5.1.18 | GSTO2 or GSTM3 or LOC102190481 or LOC102190016 or MGST3 or LOC102185621 or MGST2 or MGST1 or LOC102175171 or LOC102189370 or GSTK1 or HPGDS or LOC102189813 or GSTZ1 or LOC108633298 or LOC100861222 | 9380738, 12119004
HMR_2097 | 17beta-estradiol-3,4-quinone + GSH <-> 4-hydroxy-17beta-estradiol-2-S-glutathione | endoplasmic reticulum | 2.5.1.18 | GSTO2 or GSTM3 or LOC102190481 or LOC102190016 or MGST3 or LOC102185621 or MGST2 or MGST1 or LOC102175171 or LOC102189370 or GSTK1 or HPGDS or LOC102189813 or GSTZ1 or LOC108633298 or LOC100861222 | 12119004, 9380738
HMR_2108 | 17beta-estradiol-2,3-quinone + GSH <-> 2-hydroxy-17beta-estradiol-4-S-glutathione | endoplasmic reticulum | 2.5.1.18 | GSTO2 or GSTM3 or LOC102190481 or LOC102190016 or MGST3 or LOC102185621 or MGST2 or MGST1 or LOC102175171 or LOC102189370 or GSTK1 or HPGDS or LOC102189813 or GSTZ1 or LOC108633298 or LOC100861222 | 9705753
HMR_2112 | 17beta-estradiol-2,3-quinone + GSH <-> 2-hydroxy-17beta-estradiol-1-S-glutathione | endoplasmic reticulum | 2.5.1.18 | GSTO2 or GSTM3 or LOC102190481 or LOC102190016 or MGST3 or LOC102185621 or MGST2 or MGST1 or LOC102175171 or LOC102189370 or GSTK1 or HPGDS or LOC102189813 or GSTZ1 or LOC108633298 or LOC100861222 | 9380738
HMR_2071 | 2-hydroxyestrone-1-S-glutathione <-> estrone-2,3-quinone + GSH | peroxisome | 2.5.1.18 | GSTO2 or GSTM3 or LOC102190481 or LOC102190016 or MGST3 or LOC102185621 or MGST2 or MGST1 or LOC102175171 or LOC102189370 or GSTK1 or HPGDS or LOC102189813 or GSTZ1 or LOC108633298 or LOC100861222 | 9380738, 12119004
HMR_2075 | 2-hydroxyestrone-4-S-glutathione <-> estrone-2,3-quinone + GSH | peroxisome | 2.5.1.18 | GSTO2 or GSTM3 or LOC102190481 or LOC102190016 or MGST3 or LOC102185621 or MGST2 or MGST1 or LOC102175171 or LOC102189370 or GSTK1 or HPGDS or LOC102189813 or GSTZ1 or LOC108633298 or LOC100861222 | 9380738
HMR_2086 | 4-hydroxyestrone-2-S-glutathione <-> estrone-3,4-quinone + GSH | peroxisome | 2.5.1.18 | GSTO2 or GSTM3 or LOC102190481 or LOC102190016 or MGST3 or LOC102185621 or MGST2 or MGST1 or LOC102175171 or LOC102189370 or GSTK1 or HPGDS or LOC102189813 or GSTZ1 or LOC108633298 or LOC100861222 | 9380738, 12119004
HMR_2098 | 17beta-estradiol-3,4-quinone + GSH <-> 4-hydroxy-17beta-estradiol-2-S-glutathione | peroxisome | 2.5.1.18 | GSTO2 or GSTM3 or LOC102190481 or LOC102190016 or MGST3 or LOC102185621 or MGST2 or MGST1 or LOC102175171 or LOC102189370 or GSTK1 or HPGDS or LOC102189813 or GSTZ1 or LOC108633298 or LOC100861222 | 12119004, 9380738
HMR_2109 | 17beta-estradiol-2,3-quinone + GSH <-> 2-hydroxy-17beta-estradiol-4-S-glutathione | peroxisome | 2.5.1.18 | GSTO2 or GSTM3 or LOC102190481 or LOC102190016 or MGST3 or LOC102185621 or MGST2 or MGST1 or LOC102175171 or LOC102189370 or GSTK1 or HPGDS or LOC102189813 or GSTZ1 or LOC108633298 or LOC100861222 | 9705753
HMR_2113 | 17beta-estradiol-2,3-quinone + GSH <-> 2-hydroxy-17beta-estradiol-1-S-glutathione | peroxisome | 2.5.1.18 | GSTO2 or GSTM3 or LOC102190481 or LOC102190016 or MGST3 or LOC102185621 or MGST2 or MGST1 or LOC102175171 or LOC102189370 or GSTK1 or HPGDS or LOC102189813 or GSTZ1 or LOC108633298 or LOC100861222 | 9380738
Peroxidase | 17beta-estradiol-3,4-semiquinone + 2 H2O <-> 4-hydroxy-17beta-estradiol + H2O2 | lysosome | 1.11.1.7, 1.11.1.8, 1.11.2.2 | LPO or PRDX6 or MPO or TPO or ENSCHIG00000024102 | -
HMR_2091 | 17beta-estradiol-3,4-semiquinone + O2 -> 17beta-estradiol-3,4-quinone + O2- | cytosol | - | - | 9380738
HMR_2100 | 17beta-estradiol-2,3-semiquinone + 2 H2O <-> 2-hydroxyestradiol-17beta + H+ + H2O2 | lysosome | 1.11.1.7, 1.11.1.8, 1.11.2.2 | LPO or PRDX6 or MPO or TPO or ENSCHIG00000024102 | -
HMR_2102 | 17beta-estradiol-2,3-semiquinone + O2 -> 17beta-estradiol-2,3-quinone + H+ + O2- | cytosol | - | - | 9380738